NAD(+) biosynthesis in Actinomadura coerulea

Class: Cofactor biosynthesis. Proteins placed by automatic annotation (unreviewed entries).

Sub-pathway: iminoaspartate from L-aspartate (oxidase route)
Step 1 of 1: L-aspartate oxidase (EC 1.4.3.16). Genes: BKA00_005004 (A0A7X0G299)
  L-aspartate + O2 = iminosuccinate + H2O2 [RHEA:25876]

Sub-pathway: nicotinate D-ribonucleotide from nicotinate
Step 1 of 1: nicotinate phosphoribosyltransferase (EC 6.3.4.21). Genes: BKA00_004217 (A0A7X0G0S2)
  5-phospho-alpha-D-ribose 1-diphosphate + nicotinate + ATP + H2O = nicotinate beta-D-ribonucleotide + ADP + phosphate + diphosphate [RHEA:36163]

Sub-pathway: quinolinate from L-kynurenine
Step 1 of 3: kynurenine 3-monooxygenase (EC 1.14.13.9). Genes: kmo (BKA00_002109, A0A7X0FWU9)
  L-kynurenine + NADPH + O2 + H(+) = 3-hydroxy-L-kynurenine + NADP(+) + H2O [RHEA:20545]
Step 2 of 3: kynureninase (EC 3.7.1.3). Genes: kynU (BKA00_001308, A0A7X0FVL9)
  3-hydroxy-L-kynurenine + H2O = 3-hydroxyanthranilate + L-alanine + H(+) [RHEA:25143]
  L-kynurenine + H2O = anthranilate + L-alanine + H(+) [RHEA:16813]
Step 3 of 3: 3-hydroxyanthranilate 3,4-dioxygenase (EC 1.13.11.6). Genes: nbaC (BKA00_001306, A0A7X0FVC3)
  3-hydroxyanthranilate + O2 = (2Z,4Z)-2-amino-3-carboxymuconate 6-semialdehyde [RHEA:17953]

Sub-pathway: quinolinate from iminoaspartate
Step 1 of 1: quinolinate synthase (EC 2.5.1.72). Genes: nadA (BKA00_000562, A0A7X0KWU6)
  iminosuccinate + dihydroxyacetone phosphate = quinolinate + phosphate + 2 H2O + H(+) [RHEA:25888]

Sub-pathway: nicotinate D-ribonucleotide from quinolinate
Step 1 of 1: nicotinate-nucleotide diphosphorylase (carboxylating) (EC 2.4.2.19). Genes: BKA00_005003 (A0A7X0L1D9)
  nicotinate beta-D-ribonucleotide + CO2 + diphosphate = quinolinate + 5-phospho-alpha-D-ribose 1-diphosphate + 2 H(+) [RHEA:12733]

Sub-pathway: deamido-NAD(+) from nicotinate D-ribonucleotide
Step 1 of 1: nicotinate-nucleotide adenylyltransferase (EC 2.7.7.18). Genes: nadD (BKA00_003593, A0A7X0L011)
  nicotinate beta-D-ribonucleotide + ATP + H(+) = deamido-NAD(+) + diphosphate [RHEA:22860]

Sub-pathway: NAD(+) from deamido-NAD(+) (L-Gln route)
Step 1 of 1: NAD(+) synthase (glutamine-hydrolyzing) (EC 6.3.5.1). Genes: nadE (BKA00_000521, A0A7X0FUW1)
  deamido-NAD(+) + L-glutamine + ATP + H2O = L-glutamate + AMP + diphosphate + NAD(+) + H(+) [RHEA:24384]
